ADP-L-glycero-beta-D-manno-heptose biosynthesis in Hymenobacter arizonensis

Class: Nucleotide-sugar biosynthesis. Proteins placed by automatic annotation (unreviewed entries).

Sub-pathway: ADP-L-glycero-beta-D-manno-heptose from D-glycero-beta-D-manno-heptose 7-phosphate
Step 4 of 4: ADP-glyceromanno-heptose 6-epimerase (EC 5.1.3.20). Genes: hldD (SAMN04515668_3817, A0A1I6ARI5)
  ADP-D-glycero-beta-D-manno-heptose = ADP-L-glycero-beta-D-manno-heptose [RHEA:17577]
